Pathway: Valine, leucine and isoleucine degradation - Bacillus subtilis subsp. subtilis 168
KEGG pathway bsu00280
Organism: Bacillus subtilis subsp. subtilis 168 (Prokaryotes > Bacteria > Bacilli > Bacillus)
Class: Metabolism > Amino acid metabolism

Leucine degradation, leucine => acetoacetate + acetyl-CoA (module M00036, partly present):
1. L-Leucine <=> 4-Methyl-2-oxopentanoate. L-Leucine + 2-Oxoglutarate <=> 4-Methyl-2-oxopentanoate + L-Glutamate (R01090, EC 2.6.1.42). Catalysed by branched-chain amino acid aminotransferase: ybgE (BSU02390), ywaA (BSU38550).
2. 4-Methyl-2-oxopentanoate + Enzyme N6-(lipoyl)lysine => [Dihydrolipoyllysine-residue (2-methylpropanoyl)transferase] S-(3-methylbutanoyl)dihydrolipoyllysine. 4-Methyl-2-oxopentanoate + Thiamin diphosphate <=> 3-Methyl-1-hydroxybutyl-ThPP + CO2 (R07601, EC 1.2.4.4). Catalysed by 2-oxoisovalerate dehydrogenase E1 component subunit alpha: bkdAA (BSU24050); 2-oxoisovalerate dehydrogenase E1 component subunit beta: bkdAB (BSU24040). Then: 3-Methyl-1-hydroxybutyl-ThPP + Enzyme N6-(lipoyl)lysine <=> [Dihydrolipoyllysine-residue (2-methylpropanoyl)transferase] S-(3-methylbutanoyl)dihydrolipoyllysine + Thiamin diphosphate (R07602, EC 1.2.4.4). Catalysed by 2-oxoisovalerate dehydrogenase E1 component subunit alpha: bkdAA; 2-oxoisovalerate dehydrogenase E1 component subunit beta: bkdAB.
3. [Dihydrolipoyllysine-residue (2-methylpropanoyl)transferase] S-(3-methylbutanoyl)dihydrolipoyllysine => 3-Methylbutanoyl-CoA + Enzyme N6-(dihydrolipoyl)lysine. 3-Methylbutanoyl-CoA + Enzyme N6-(dihydrolipoyl)lysine <=> CoA + [Dihydrolipoyllysine-residue (2-methylpropanoyl)transferase] S-(3-methylbutanoyl)dihydrolipoyllysine (R04097, EC 2.3.1.168). Catalysed by 2-oxoisovalerate dehydrogenase E2 component (dihydrolipoyl transacylase): bkdB (BSU24030).
4. Enzyme N6-(dihydrolipoyl)lysine => Enzyme N6-(lipoyl)lysine. Enzyme N6-(dihydrolipoyl)lysine + NAD+ <=> Enzyme N6-(lipoyl)lysine + NADH + H+ (R07618, EC 1.8.1.4). Catalysed by dihydrolipoyl dehydrogenase: acoL (BSU08090), pdhD (BSU14610), lpdV (BSU24060).
5. From the product of step 3: 3-Methylbutanoyl-CoA => 3-Methylcrotonyl-CoA. Reaction R04095. No gene is listed for this step.
6. 3-Methylcrotonyl-CoA => 3-Methylglutaconyl-CoA. Reaction R04138. No gene is listed for this step.
7. 3-Methylglutaconyl-CoA <=> (S)-3-Hydroxy-3-methylglutaryl-CoA. Reaction R02085. No gene is listed for this step.
8. (S)-3-Hydroxy-3-methylglutaryl-CoA => Acetoacetate. (S)-3-Hydroxy-3-methylglutaryl-CoA <=> Acetyl-CoA + Acetoacetate (R01360, EC 4.1.3.4). Catalysed by hydroxymethylglutaryl-CoA lyase: yngG (BSU18230).

Further reactions:
- Propanoyl-CoA => (S)-Methylmalonyl-CoA. ATP + Propanoyl-CoA + HCO3- <=> ADP + Orthophosphate + (S)-Methylmalonyl-CoA (R01859, EC 6.4.1.3). Catalysed by propionyl-CoA carboxylase beta subunit: yqjD (BSU23920).
- (S)-Methylmalonyl-CoA <=> (R)-Methylmalonyl-CoA. (R)-Methylmalonyl-CoA <=> (S)-Methylmalonyl-CoA (R02765, EC 5.1.99.1). Catalysed by methylmalonyl-CoA/ethylmalonyl-CoA epimerase: yqjC (BSU23930).
- L-Leucine <=> 4-Methyl-2-oxopentanoate. L-Leucine + H2O + NAD+ <=> 4-Methyl-2-oxopentanoate + Ammonia + NADH + H+ (R01088, EC 1.4.1.9). Catalysed by leucine dehydrogenase: bcd (BSU24080).
- 3-Methyl-2-oxobutanoic acid + Thiamin diphosphate => 2-Methyl-1-hydroxypropyl-ThPP. 3-Methyl-2-oxobutanoic acid + Thiamin diphosphate <=> 2-Methyl-1-hydroxypropyl-ThPP + CO2 (R07599, EC 1.2.4.4). Catalysed by 2-oxoisovalerate dehydrogenase E1 component subunit alpha: bkdAA; 2-oxoisovalerate dehydrogenase E1 component subunit beta: bkdAB.
- 2-Methyl-1-hydroxypropyl-ThPP + Enzyme N6-(lipoyl)lysine <=> [Dihydrolipoyllysine-residue (2-methylpropanoyl)transferase] S-(2-methylpropanoyl)dihydrolipoyllysine + Thiamin diphosphate (R07600, EC 1.2.4.4). Catalysed by 2-oxoisovalerate dehydrogenase E1 component subunit alpha: bkdAA; 2-oxoisovalerate dehydrogenase E1 component subunit beta: bkdAB.
- (S)-3-Methyl-2-oxopentanoic acid + Thiamin diphosphate => 2-Methyl-1-hydroxybutyl-ThPP. (S)-3-Methyl-2-oxopentanoic acid + Thiamin diphosphate <=> 2-Methyl-1-hydroxybutyl-ThPP + CO2 (R07603, EC 1.2.4.4). Catalysed by 2-oxoisovalerate dehydrogenase E1 component subunit alpha: bkdAA; 2-oxoisovalerate dehydrogenase E1 component subunit beta: bkdAB.
- Enzyme N6-(lipoyl)lysine + 2-Methyl-1-hydroxybutyl-ThPP => [Dihydrolipoyllysine-residue (2-methylpropanoyl)transferase] S-(2-methylbutanoyl)dihydrolipoyllysine + Thiamin diphosphate. 2-Methyl-1-hydroxybutyl-ThPP + Enzyme N6-(lipoyl)lysine <=> [Dihydrolipoyllysine-residue (2-methylpropanoyl)transferase] S-(2-methylbutanoyl)dihydrolipoyllysine + Thiamin diphosphate (R07604, EC 1.2.4.4). Catalysed by 2-oxoisovalerate dehydrogenase E1 component subunit alpha: bkdAA; 2-oxoisovalerate dehydrogenase E1 component subunit beta: bkdAB.
- [Dihydrolipoyllysine-residue (2-methylpropanoyl)transferase] S-(2-methylbutanoyl)dihydrolipoyllysine => (S)-2-Methylbutanoyl-CoA + Enzyme N6-(dihydrolipoyl)lysine. (S)-2-Methylbutanoyl-CoA + Enzyme N6-(dihydrolipoyl)lysine <=> CoA + [Dihydrolipoyllysine-residue (2-methylpropanoyl)transferase] S-(2-methylbutanoyl)dihydrolipoyllysine (R03174, EC 2.3.1.168). Catalysed by 2-oxoisovalerate dehydrogenase E2 component (dihydrolipoyl transacylase): bkdB.
- (S)-2-Methylbutanoyl-CoA => 2-Methylbut-2-enoyl-CoA. (S)-2-Methylbutanoyl-CoA + Acceptor <=> 2-Methylbut-2-enoyl-CoA + Reduced acceptor (R03172, EC 1.3.8.1). Catalysed by butyryl-CoA dehydrogenase: acdA (BSU37170).
- 2-Methylacetoacetyl-CoA => Propanoyl-CoA + Acetyl-CoA. Propanoyl-CoA + Acetyl-CoA <=> CoA + 2-Methylacetoacetyl-CoA (R00927, EC 2.3.1.16). Catalysed by acetyl-CoA acyltransferase: yusK (BSU32830).
- Acetyl-CoA <=> Acetoacetyl-CoA. 2 Acetyl-CoA <=> CoA + Acetoacetyl-CoA (R00238, EC 2.3.1.16, 2.3.1.9). Catalysed by acetyl-CoA C-acetyltransferase: yhfS (BSU10350), mmgA (BSU24170); acetyl-CoA acyltransferase: yusK.
- [Dihydrolipoyllysine-residue (2-methylpropanoyl)transferase] S-(2-methylpropanoyl)dihydrolipoyllysine => 2-Methylpropanoyl-CoA + Enzyme N6-(dihydrolipoyl)lysine. 2-Methylpropanoyl-CoA + Enzyme N6-(dihydrolipoyl)lysine <=> CoA + [Dihydrolipoyllysine-residue (2-methylpropanoyl)transferase] S-(2-methylpropanoyl)dihydrolipoyllysine (R02662, EC 2.3.1.168). Catalysed by 2-oxoisovalerate dehydrogenase E2 component (dihydrolipoyl transacylase): bkdB.
- 2-Methylpropanoyl-CoA => 2-Methylprop-2-enoyl-CoA. 2-Methylpropanoyl-CoA + Acceptor <=> 2-Methylprop-2-enoyl-CoA + Reduced acceptor (R02661, EC 1.3.8.1). Catalysed by butyryl-CoA dehydrogenase: acdA.
- (S)-Methylmalonate semialdehyde => Methylmalonate. (S)-Methylmalonate semialdehyde + NAD+ + H2O <=> Methylmalonate + NADH + H+ (R03869, EC 1.2.1.3). Catalysed by aldehyde dehydrogenase (NAD+): dhaS (BSU19310), ywdH (BSU37960), aldY (BSU38830), aldX (BSU39860).
- Acetoacetate <=> Acetoacetyl-CoA. Succinyl-CoA + Acetoacetate <=> Succinate + Acetoacetyl-CoA (R00410, EC 2.8.3.5). Catalysed by 3-oxoacid CoA-transferase subunit A: scoA (BSU38990); 3-oxoacid CoA-transferase subunit B: scoB (BSU38980).
- L-Valine <=> 3-Methyl-2-oxobutanoic acid. L-Valine + 2-Oxoglutarate <=> 3-Methyl-2-oxobutanoic acid + L-Glutamate (R01214, EC 2.6.1.42). Catalysed by branched-chain amino acid aminotransferase: ybgE, ywaA.
- L-Valine <=> 3-Methyl-2-oxobutanoic acid. L-Valine + H2O + NAD+ <=> 3-Methyl-2-oxobutanoic acid + Ammonia + NADH + H+ (R01434, EC 1.4.1.9). Catalysed by leucine dehydrogenase: bcd.
- 2-Methyl-3-oxopropanoate => Propanoyl-CoA. 2-Methyl-3-oxopropanoate + CoA + NAD+ <=> Propanoyl-CoA + CO2 + NADH + H+ (R00922, EC 1.2.1.27). Catalysed by malonate-semialdehyde dehydrogenase (acetylating) / methylmalonate-semialdehyde dehydrogenase: mmsA (BSU39760).
- L-Isoleucine => (S)-3-Methyl-2-oxopentanoic acid. L-Isoleucine + H2O + Oxygen <=> (S)-3-Methyl-2-oxopentanoic acid + Ammonia + Hydrogen peroxide (R02197, EC 1.4.3.2). Catalysed by L-amino-acid oxidase: yobN (BSU19020).
- L-Isoleucine <=> (S)-3-Methyl-2-oxopentanoic acid. L-Isoleucine + 2-Oxoglutarate <=> (S)-3-Methyl-2-oxopentanoic acid + L-Glutamate (R02199, EC 2.6.1.42). Catalysed by branched-chain amino acid aminotransferase: ybgE, ywaA.
- L-3-Aminoisobutanoate <=> (S)-Methylmalonate semialdehyde. L-3-Aminoisobutanoate + 2-Oxoglutarate <=> (S)-Methylmalonate semialdehyde + L-Glutamate (R04188, EC 2.6.1.22). Catalysed by 4-aminobutyrate aminotransferase / (S)-3-amino-2-methylpropionate transaminase / 5-aminovalerate transaminase: gabT (BSU03900).

Compounds on the reference map, across all species:
Acetyl-CoA; Thiamin diphosphate; Succinyl-CoA; Propanoyl-CoA; L-Leucine; 3-Methyl-2-oxobutanoic acid; Acetoacetate; L-Valine; 4-Methyl-2-oxopentanoate; Acetoacetyl-CoA; 2-Methyl-3-oxopropanoate; (S)-3-Hydroxy-3-methylglutaryl-CoA; L-Isoleucine; 2-Methylpropanoyl-CoA; (S)-3-Methyl-2-oxopentanoic acid; (S)-Methylmalonyl-CoA; (R)-3-Amino-2-methylpropanoate; (R)-Methylmalonyl-CoA; Methylmalonate; 3-Methylbutanoyl-CoA; 3-Methylcrotonyl-CoA; 3-Methylglutaconyl-CoA; L-3-Aminoisobutanoate; 2-Methylacetoacetyl-CoA; 2-Methylbut-2-enoyl-CoA; 2-Methylprop-2-enoyl-CoA; (2S,3S)-3-Hydroxy-2-methylbutanoyl-CoA; Branched chain fatty acid; 3-Hydroxyisovaleryl-CoA; (S)-3-Hydroxyisobutyryl-CoA; (S)-3-Hydroxyisobutyrate; (S)-Methylmalonate semialdehyde; Enzyme N6-(lipoyl)lysine; Enzyme N6-(dihydrolipoyl)lysine; 3-Methyl-1-hydroxybutyl-ThPP; [Dihydrolipoyllysine-residue (2-methylpropanoyl)transferase] S-(3-methylbutanoyl)dihydrolipoyllysine; 2-Methyl-1-hydroxypropyl-ThPP; [Dihydrolipoyllysine-residue (2-methylpropanoyl)transferase] S-(2-methylpropanoyl)dihydrolipoyllysine; 2-Methyl-1-hydroxybutyl-ThPP; [Dihydrolipoyllysine-residue (2-methylpropanoyl)transferase] S-(2-methylbutanoyl)dihydrolipoyllysine; (S)-2-Methylbutanoyl-CoA; 3-Hydroxyisovalerate

Related pathways:
- Citrate cycle (TCA cycle); Pyrimidine metabolism; Valine, leucine and isoleucine biosynthesis; Propanoate metabolism; Terpenoid backbone biosynthesis
